Organism: Solanum lycopersicum
Source: TomatoCyc table of 20230103 (computationally predicted pathway/genome database)

Reaction steps:
1. glycine + a [protein]-L-cysteine + NAD+ => 2-carboxylate-4-methyl-5-beta-(ethyl adenosine 5-diphosphate) thiazole + nicotinamide + a [protein]-2-aminoprop-2-enoate + 3 H2O + 2 H+ (EC 2.4.2.60)
   no enzyme is linked to this step in the database
2. 2-carboxylate-4-methyl-5-beta-(ethyl adenosine 5-diphosphate) thiazole + H2O => AMP + 4-methyl-5-(2-phosphooxyethyl)thiazole + CO2 + H+
   no enzyme is linked to this step in the database

This is the pathway thiazole component of thiamine diphosphate biosynthesis III

Identifier: PWY-6909
Pathway class: Thiazole Biosynthesis
Part of: superpathway of thiamine diphosphate biosynthesis III (eukaryotes)
Linked pathways: 4-methyl-5-(2-phosphooxyethyl)thiazole -> thiamine diphosphate biosynthesis IV (eukaryotes)
Evidence in the reference record: experimental
References: PMID 8790291, 18652458, 22031445

Summary (from the reference record of this pathway):
General Background Thiamin diphosphate, also known as vitamin B1, is known to play a fundamental role in energy metabolism. It is an essential cofactor for a variety of enzymes such as transketolase, pyruvate dehydrogenase, pyruvate decarboxylase, and α-ketoglutarate dehydrogenase [PMID 15326535]. Its discovery followed from the original early research on the anti-beriberi factor found in rice bran. Beriberi, a neurological disease, was particularly prevalent in Asia, where the refining of rice resulted in the removal of the thiamin-containing husk. Thiamin is synthesized de novo by microorganisms, plants and some lower eukaryotes (e.g. Plasmodium), but not by higher eukaryotes, which must obtain it through their diet. About This Pathway Thiamin phosphate is formed by the coupling of two moieties, the pyrimidine 4-amino-2-methyl-5-(diphosphomethyl)pyrimidine and the thiazole 4-methyl-5-(2-phosphooxyethyl)thiazole, which are produced by two different pathways. This pathway describes the formation of the thiazole moiety in eukaryotes. Genetic studies in Saccharomyces cerevisiae have demonstrated that THI4 is the only gene required for thiamin thiazole formation [PMID 7941734]. The donor of the sulfur incorporated in adenylated thiazole was elusive for a long time. It has been shown that THI4 promotes a very unusual chemical reaction in which it acts as a co-substrate and supplies the sulfur through an iron-dependent transfer from an internal cysteine amino acid residue (Cys-205) to the reaction product. The reaction converts Cys-205 to 2-aminoprop-2-enoate and renders THI4 inactive. Hence, THI4 represents a single-turnover (suicide) enzyme [PMID 22031445]. Insofar THI4 resembles another single-turnover enzyme, i.e. 4-amino-2-methyl-5-phosphomethylpyrimidine synthase (THI5) which is involved in the pyrimidine moiety formation in Saccharomyces cerevisiae (see 4-amino-2-methyl-5-diphosphomethylpyrimidine biosynthesis (yeast)). The protein, overexpressed in Escherichia coli, copurified with its product (adenylated thiazole) and two additional adenylated intermediates that shed light on its complex mechanism [PMID 18652458]. Similarly, in the plant Arabidopsis thaliana the multifunctional protein THI1 is sufficient for thiazole production. While it has been shown that NAD and glycine are substrates for the enzyme, the exact source of sulfur for THI1 is still not known. The THI1 protein localizes to the chloroplasts, suggesting that this part of the pathway occurs in this organelle [PMID 11575719, 18048325, 17174261, 18332905]. However, THI1 can also localize to the mitochondria [PMID 11575719], and the downstream TPK1 and TPK2 enzymes are both cytosolic in Arabidopsis [PMID 17611796], suggesting that intermediates in the vitamin B1 biosynthesis pathway may need to be transported out of organelles for thiamine diphosphate synthesis to be completed.
